# Nucleotide metabolism > pyrimidines > salvage pathway

Organism: Zoysia japonica ssp. nagirizaki
Source: MapMan bin assignment (PLAZA 5.0)

Nucleotide metabolism > pyrimidines > salvage pathway > uridine/cytidine kinase (UCK) (4):
- Zjn_sc00008.1.g08590.1.am.mkhc
- Zjn_sc00015.1.g06470.1.sm.mkhc
- Zjn_sc00018.1.g01110.1.am.mkhc
- Zjn_sc00078.1.g01400.1.sm.mkhc

Nucleotide metabolism > pyrimidines > salvage pathway > uracil phosphoribosyltransferase (UPP) (1):
Zjn_sc00006.1.g05260.1.am.mk

Identifier: 6.2.2
Parent bin: Nucleotide metabolism > pyrimidines
Child terms with annotated genes: Nucleotide metabolism > pyrimidines > salvage pathway > uridine/cytidine kinase (UCK) (4); Nucleotide metabolism > pyrimidines > salvage pathway > uracil phosphoribosyltransferase (UPP) (1)
